Organism: Glycine max
Source: MapMan bin assignment (MapMan store resource 533)

Component Mic60 (3):
- glyma.10g100900
- LOC100794530 (MICOS complex subunit MIC60)
- LOC100807909 (MICOS complex subunit MIC60)

Component Mic10 (2):
- LOC100527672 (uncharacterized LOC100527672)
- LOC100783683 (uncharacterized LOC100783683)

Component DGS1 (3):
LOC100777127 LOC100779252 LOC100799669

MapMan bin: Lipid metabolism > glycerolipid metabolism > phosphatidylethanolamine biosynthesis > mitochondrial phosphatidylserine decarboxylation pathway > membrane juxtaposition-dependent route > MICOS complex
Identifier: 5.2.4.3.2.1
Parent bin: Lipid metabolism > glycerolipid metabolism > phosphatidylethanolamine biosynthesis > mitochondrial phosphatidylserine decarboxylation pathway > membrane juxtaposition-dependent route
Child terms with annotated genes: Lipid metabolism > glycerolipid metabolism > phosphatidylethanolamine biosynthesis > mitochondrial phosphatidylserine decarboxylation pathway > membrane juxtaposition-dependent route > MICOS complex > component Mic60 (3); Lipid metabolism > glycerolipid metabolism > phosphatidylethanolamine biosynthesis > mitochondrial phosphatidylserine decarboxylation pathway > membrane juxtaposition-dependent route > MICOS complex > component Mic10 (2); Lipid metabolism > glycerolipid metabolism > phosphatidylethanolamine biosynthesis > mitochondrial phosphatidylserine decarboxylation pathway > membrane juxtaposition-dependent route > MICOS complex > component DGS1 (3)
